Oxidative Phosphorylation in Amycolatopsis halophila YIM 93223
Subsystem of EMBL GEMs Amycolatopsis halophila YIM 93223, a genome-scale metabolic model of Amycolatopsis halophila YIM 93223. It holds 23 reactions and 35 genes.
The model file names no subsystems; reactions are grouped by the subsystem or pathway that their identifiers have in BiGG, VMH, KEGG or MetaCyc, so a group may be only a fragment of its pathway.

1. Cytochrome oxidase bd (ubiquinol-8: 2 protons) (periplasm)
   2 H+ [cytosol] + 0.5 O2 [cytosol] + Ubiquinol-8 [cytosol] → H2O [cytosol] + Ubiquinone-8 [cytosol] + 2 H+ [periplasm]

2. Formate dehydrogenase (quinone-8: 2 protons), EC 1.2.2.1
   Formate [cytosol] + 3 H+ [cytosol] + Ubiquinone-8 [cytosol] → CO2 [cytosol] + Ubiquinol-8 [cytosol] + 2 H+ [extracellular space]
   Genes: WP_034273223.1

3. Glucose dehydrogenase (ubiquinone-8 as acceptor) (periplasm)
   Ubiquinone-8 [cytosol] + D-Glucose [periplasm] + H2O [periplasm] → Ubiquinol-8 [cytosol] + D-Gluconate [periplasm] + H+ [periplasm]
   Genes: WP_034269789.1 or WP_084037561.1

4. Hydrogenase (ubiquinone-8: 2 protons)
   2 H+ [cytosol] + H2 [cytosol] + Ubiquinone-8 [cytosol] → Ubiquinol-8 [cytosol] + 2 H+ [extracellular space]
   Genes: WP_034272079.1 and WP_084037609.1

5. Hydrogenase (ubiquinone-8: 2 protons) (periplasm)
   2 H+ [cytosol] + H2 [cytosol] + Ubiquinone-8 [cytosol] → Ubiquinol-8 [cytosol] + 2 H+ [periplasm]
   Genes: WP_034272079.1 and WP_084037609.1

6. Hydrogenase (menaquinone8: 2 protons) (periplasm)
   2 H+ [cytosol] + H2 [cytosol] + Menaquinone 8 [cytosol] → Menaquinol 8 [cytosol] + 2 H+ [periplasm]
   Genes: WP_034272079.1 and WP_084037609.1

7. Hydrogenase (Demethylmenaquinone-8: 2 protons), EC 1.18.99.1
   2-Demethylmenaquinone 8 [cytosol] + 2 H+ [cytosol] + H2 [cytosol] → 2-Demethylmenaquinol 8 [cytosol] + 2 H+ [extracellular space]
   Genes: WP_034272079.1 and WP_084037609.1

8. Hydrogenase (Demethylmenaquinone-8: 2 protons) (periplasm), EC 1.18.99.1
   2-Demethylmenaquinone 8 [cytosol] + 2 H+ [cytosol] + H2 [cytosol] → 2-Demethylmenaquinol 8 [cytosol] + 2 H+ [periplasm]
   Genes: WP_034272079.1 and WP_084037609.1

9. L-Lactate dehydrogenase (ubiquinone), EC 1.1.2.3
   L-Lactate + Ubiquinone-8 → Pyruvate + Ubiquinol-8  (cytosol)
   Genes: WP_051400308.1 or (WP_034269466.1 and WP_034269468.1 and WP_084036927.1)

10. Pyruvate oxidase
   H2O + Pyruvate + Ubiquinone-8 → Acetate + CO2 + Ubiquinol-8  (cytosol)
   Genes: WP_034271687.1

11. L-Lactate dehydrogenase (menaquinone), EC 1.1.2.3
   L-Lactate + Menaquinone 8 → Menaquinol 8 + Pyruvate  (cytosol)
   Genes: WP_051400308.1 or (WP_034269466.1 and WP_034269468.1 and WP_084036927.1)

12. NADH dehydrogenase (menaquinone-8 & 0 protons)
   H+ + Menaquinone 8 + Nicotinamide adenine dinucleotide - reduced → Menaquinol 8 + Nicotinamide adenine dinucleotide  (cytosol)
   Genes: WP_051399695.1

13. NADH dehydrogenase (ubiquinone-8 )
   H+ + Nicotinamide adenine dinucleotide - reduced + Ubiquinone-8 → Nicotinamide adenine dinucleotide + Ubiquinol-8  (cytosol)
   Genes: WP_051399695.1

14. NADH dehydrogenase (demethylmenaquinone-8 & 0 protons)
   2-Demethylmenaquinone 8 + H+ + Nicotinamide adenine dinucleotide - reduced → 2-Demethylmenaquinol 8 + Nicotinamide adenine dinucleotide  (cytosol)
   Genes: WP_051399695.1

15. NADPH Quinone Reductase (Ubiquinone-8)
   H+ + Nicotinamide adenine dinucleotide phosphate - reduced + Ubiquinone-8 → Nicotinamide adenine dinucleotide phosphate + Ubiquinol-8  (cytosol)
   Genes: WP_034270865.1 or WP_084037656.1

16. NADPH Quinone Reductase (Menaquinone-8)
   H+ + Menaquinone 8 + Nicotinamide adenine dinucleotide phosphate - reduced → Menaquinol 8 + Nicotinamide adenine dinucleotide phosphate  (cytosol)
   Genes: WP_084037656.1

17. NADPH Quinone Reductase (2-Demethylmenaquinone-8)
   2-Demethylmenaquinone 8 + H+ + Nicotinamide adenine dinucleotide phosphate - reduced → 2-Demethylmenaquinol 8 + Nicotinamide adenine dinucleotide phosphate  (cytosol)
   Genes: WP_084037656.1

18. NAD transhydrogenase, EC 1.6.1.3
   Nicotinamide adenine dinucleotide + Nicotinamide adenine dinucleotide phosphate - reduced → Nicotinamide adenine dinucleotide - reduced + Nicotinamide adenine dinucleotide phosphate  (cytosol)
   Genes: WP_034273313.1 and WP_034273315.1 and WP_051400453.1

19. Nitrite Reductase (NADH), EC 1.7.1.4
   5 H+ + 3 Nicotinamide adenine dinucleotide - reduced + Nitrite → 2 H2O + 3 Nicotinamide adenine dinucleotide + Ammonium  (cytosol)
   Genes: (WP_034268957.1 and WP_034274988.1) or (WP_034274974.1 and WP_034274978.1 and WP_034276688.1)

20. QRr
   H+ + Nicotinamide adenine dinucleotide phosphate - reduced + Ubiquinone → Nicotinamide adenine dinucleotide phosphate + Ubiquinol  (cytosol)
   Genes: WP_034267328.1

21. Thioredoxin reductase (NADPH), EC 1.8.1.9
   H+ + Nicotinamide adenine dinucleotide phosphate - reduced + Oxidized thioredoxin → Nicotinamide adenine dinucleotide phosphate + Reduced thioredoxin  (cytosol)
   Genes: WP_034267772.1 or WP_034270225.1 or WP_034270286.1 or WP_034273900.1 or WP_051399704.1 or WP_051399876.1

22. CYO1a
   2 H+ [cytosol] + 2 Ferricytochrome c [cytosol] + Ubiquinol [cytosol] → 2 H+ [extracellular space] + 2 Ferrocytochrome c C42H53FeN8O6S2 [cytosol] + Ubiquinone [cytosol]
   Genes: WP_034273046.1 and WP_034273050.1 and WP_051400073.1

23. CYO1b
   0.5 O2 + 2 Ferrocytochrome c C42H53FeN8O6S2 → H2O + 2 Ferricytochrome c  (cytosol)
   Genes: WP_034270863.1 and WP_034273054.1 and WP_034274163.1 and WP_051400075.1

Genes: WP_034273046.1, WP_034273050.1, WP_051400073.1, WP_034270863.1, WP_034273054.1, WP_034274163.1, WP_051400075.1, WP_034273223.1, WP_034269789.1, WP_084037561.1, WP_034272079.1, WP_084037609.1, WP_051400308.1, WP_034269466.1, WP_034269468.1, WP_084036927.1, WP_051399695.1, WP_034270865.1, WP_084037656.1, WP_034273313.1, WP_034273315.1, WP_051400453.1, WP_034268957.1, WP_034274988.1, WP_034274974.1, WP_034274978.1, WP_034276688.1, WP_034271687.1, WP_034267328.1, WP_034267772.1, WP_034270225.1, WP_034270286.1, WP_034273900.1, WP_051399704.1, WP_051399876.1